One subsystem of Gut microbiome atlas model msp_0972, a genome-scale metabolic model of unclassified Prevotellaceae (metagenomic species pangenome msp_0972): 4 reactions.
The model file names no subsystems; reactions are grouped by the subsystem or pathway that their identifiers have in BiGG, VMH, KEGG or MetaCyc, so a group may be only a fragment of its pathway.

reaction | equation | compartment | EC | gene rule | PMID
ATP:sulfate adenylyltransferase | ATP + Selenate <-> PPi + Adenylylselenate | cytosol | 2.7.7.4 | - | -
Hydrogen selenide:NADP+ oxidoreductase | 3 NADPH + 3 H+ + Selenite -> 3 H2O + 3 NADP + Selenide | cytosol | 1.8.1.- | - | -
ATP:selenide, water phosphotransferase | H2O + ATP + Selenide <-> Phosphate + AMP + 2 H+ + Selenophosphate | cytosol | 2.7.9.3 | - | -
selenocysteine synthase | 2 H+ + Selenophosphate + L-Seryl-tRNA(Sec) <-> Phosphate + L-Selenocysteinyl-tRNA(Sec) | cytosol | 2.9.1.1 | - | -

Subsystem: Selenocompound metabolism